# Gorai.009G236900 targets (part 2 of 2)

Organism: Gossypium raimondii
Source: PlantRegMap
Method: promoter scan with the factor's binding motif, no further support

Genes with the motif in their promoter, continued:
Gorai.004G204400, Gorai.011G153400, Gorai.009G171500, Gorai.010G102400, Gorai.008G229800, Gorai.008G209900, Gorai.008G111300, Gorai.011G278500, Gorai.004G192100, Gorai.008G269700, Gorai.008G079500, Gorai.006G240500, Gorai.009G320900, Gorai.006G059100, Gorai.012G137800, Gorai.010G074400, Gorai.011G224200, Gorai.008G143800, Gorai.002G119100, Gorai.010G137200, Gorai.007G201400, Gorai.001G139700, Gorai.013G137200, Gorai.004G035100, Gorai.013G238100,
Gorai.002G154100, Gorai.001G150800, Gorai.011G040600, Gorai.010G012200, Gorai.002G214200, Gorai.006G192800, Gorai.010G055300, Gorai.001G135600, Gorai.005G138600, Gorai.008G264400, Gorai.006G122500, Gorai.008G075700, Gorai.009G319800, Gorai.005G131700, Gorai.007G293300, Gorai.008G214300, Gorai.011G284800, Gorai.010G011900, Gorai.002G257800, Gorai.006G150200, Gorai.005G229300, Gorai.010G252700, Gorai.009G364400, Gorai.011G163100, Gorai.002G117200,
Gorai.009G344700, Gorai.008G240200, Gorai.010G102700, Gorai.004G254400, Gorai.004G031100, Gorai.003G151300, Gorai.005G170500, Gorai.008G167500, Gorai.002G265600, Gorai.001G239800, Gorai.012G007200, Gorai.003G118700, Gorai.013G086400, Gorai.007G129800, Gorai.N000100, Gorai.007G354000, Gorai.011G008400, Gorai.002G129600, Gorai.011G030900, Gorai.011G268400, Gorai.004G154600, Gorai.002G006500, Gorai.003G174300, Gorai.002G018700, Gorai.007G373700,
Gorai.011G130500, Gorai.010G145400, Gorai.006G080900, Gorai.011G139400, Gorai.001G202600, Gorai.002G170000, Gorai.010G191800, Gorai.003G087700, Gorai.008G195200, Gorai.007G225900, Gorai.005G009100, Gorai.008G100400, Gorai.010G115400, Gorai.002G006100, Gorai.006G080600, Gorai.009G317000, Gorai.007G098300, Gorai.011G196400, Gorai.007G194500, Gorai.001G269600, Gorai.012G077400, Gorai.003G129000, Gorai.002G152600, Gorai.004G046900, Gorai.005G209200,
Gorai.013G012400, Gorai.013G033800, Gorai.011G096800, Gorai.004G056500, Gorai.002G168200, Gorai.013G067200, Gorai.005G145900, Gorai.012G095100, Gorai.011G210500, Gorai.013G201600, Gorai.002G073800, Gorai.013G118200, Gorai.003G113100, Gorai.009G306300, Gorai.006G097200, Gorai.001G002500, Gorai.010G040000, Gorai.005G229600, Gorai.009G405700, Gorai.002G151100, Gorai.002G258900, Gorai.009G193000, Gorai.002G137500, Gorai.008G241300, Gorai.006G063900,
Gorai.008G120700, Gorai.001G126200, Gorai.003G041600, Gorai.013G265400, Gorai.009G405100, Gorai.009G015900, Gorai.011G189300, Gorai.009G196100, Gorai.001G128900, Gorai.004G008200, Gorai.005G253000, Gorai.008G152500, Gorai.007G068600, Gorai.009G387900, Gorai.007G089600, Gorai.009G065300, Gorai.011G148400, Gorai.007G319200, Gorai.013G253500, Gorai.008G035000, Gorai.008G144000, Gorai.002G147200, Gorai.002G044700, Gorai.008G224500, Gorai.N022200,
Gorai.001G095000, Gorai.002G100100, Gorai.013G110500, Gorai.002G122400, Gorai.004G138900, Gorai.008G104500, Gorai.004G065200, Gorai.006G207800, Gorai.004G174900, Gorai.007G218600, Gorai.004G083300, Gorai.009G220500, Gorai.005G239400, Gorai.002G163700, Gorai.005G153500, Gorai.009G436800, Gorai.008G137800, Gorai.011G238400, Gorai.012G014600, Gorai.004G233700, Gorai.007G121300, Gorai.007G124100, Gorai.010G120700, Gorai.008G049800, Gorai.004G119200,
Gorai.004G065300, Gorai.004G198700, Gorai.002G160100, Gorai.004G166300, Gorai.007G143700, Gorai.001G210400, Gorai.008G087600, Gorai.007G306900, Gorai.004G031600, Gorai.010G236100, Gorai.013G077100, Gorai.005G228800, Gorai.012G028300, Gorai.011G108400, Gorai.009G033300, Gorai.009G196000, Gorai.011G072800, Gorai.002G263200, Gorai.N008700, Gorai.002G015000, Gorai.006G124200, Gorai.010G151300, Gorai.001G112600, Gorai.009G052900, Gorai.008G018800,
Gorai.010G213000, Gorai.012G077200, Gorai.007G336300, Gorai.011G198000, Gorai.007G367300, Gorai.009G276700, Gorai.008G186600, Gorai.003G147300, Gorai.011G137600, Gorai.007G141000, Gorai.008G282400, Gorai.001G020000, Gorai.010G182100, Gorai.009G000400, Gorai.012G035100, Gorai.007G003800, Gorai.002G196600, Gorai.011G021700, Gorai.008G090400, Gorai.002G054300, Gorai.013G221500, Gorai.012G152200, Gorai.009G210300, Gorai.002G127100, Gorai.010G072500,
Gorai.011G293100, Gorai.008G069200, Gorai.001G271100, Gorai.005G205700, Gorai.012G067900, Gorai.007G114700, Gorai.003G034900, Gorai.004G028400, Gorai.001G021600, Gorai.012G029000, Gorai.009G339300, Gorai.012G071500, Gorai.010G211300, Gorai.004G098100, Gorai.010G159000, Gorai.002G251600, Gorai.004G268600, Gorai.006G223800, Gorai.006G136600, Gorai.002G123700, Gorai.004G236000, Gorai.012G111700, Gorai.009G347900, Gorai.005G069400, Gorai.007G020900,
Gorai.007G162600, Gorai.005G143600, Gorai.002G230900, Gorai.011G131600, Gorai.008G233100, Gorai.005G054000, Gorai.004G223900, Gorai.010G008800, Gorai.009G416300, Gorai.003G106400, Gorai.011G087100, Gorai.002G015500, Gorai.002G200600, Gorai.013G187300, Gorai.012G083900, Gorai.011G192700, Gorai.006G192100, Gorai.013G177800, Gorai.007G152900, Gorai.007G349400, Gorai.004G063900, Gorai.013G038200, Gorai.009G353900, Gorai.007G253000, Gorai.011G184300,
Gorai.008G167100, Gorai.002G115600, Gorai.006G273700, Gorai.009G275700, Gorai.N018500, Gorai.005G019100, Gorai.003G023500, Gorai.009G023700, Gorai.008G161900, Gorai.012G009200, Gorai.013G219900, Gorai.008G237400, Gorai.004G198400, Gorai.010G053100, Gorai.005G147000, Gorai.002G210200, Gorai.004G091700, Gorai.009G396300, Gorai.007G221700, Gorai.007G175100, Gorai.003G153700, Gorai.004G216700, Gorai.005G260700, Gorai.007G253900, Gorai.007G183600,
Gorai.N005500, Gorai.002G191600, Gorai.006G271000, Gorai.007G241300, Gorai.001G228900, Gorai.010G234300, Gorai.007G355900, Gorai.012G149800, Gorai.004G222800, Gorai.009G068900, Gorai.005G114600, Gorai.008G279700, Gorai.010G079400, Gorai.004G148700, Gorai.013G240700, Gorai.006G185000, Gorai.005G069600, Gorai.012G141200, Gorai.008G049700, Gorai.013G097600, Gorai.001G268600, Gorai.010G028700, Gorai.008G198200, Gorai.004G166500, Gorai.004G290800,
Gorai.013G177100, Gorai.009G116200, Gorai.007G044100, Gorai.002G222500, Gorai.010G128500, Gorai.013G103100, Gorai.008G232000, Gorai.009G181100, Gorai.004G261100, Gorai.003G182200, Gorai.004G196800, Gorai.004G013300, Gorai.011G075000, Gorai.001G058900, Gorai.004G232500, Gorai.008G112300, Gorai.004G262400, Gorai.013G250100, Gorai.002G256300, Gorai.013G231700, Gorai.011G161300, Gorai.006G100100, Gorai.002G045100, Gorai.003G068700, Gorai.003G074300,
Gorai.009G051700, Gorai.001G224100, Gorai.011G077700, Gorai.012G148600, Gorai.008G207900, Gorai.004G094200, Gorai.012G064400, Gorai.004G060400, Gorai.010G069700, Gorai.004G273500, Gorai.007G202200, Gorai.004G028300, Gorai.013G059300, Gorai.006G116600, Gorai.004G121800, Gorai.006G082000, Gorai.007G282300, Gorai.006G085400, Gorai.001G146800, Gorai.009G058300, Gorai.006G066000, Gorai.002G196700, Gorai.013G208700, Gorai.004G094400, Gorai.001G134900,
Gorai.013G008700, Gorai.004G167800, Gorai.003G070100, Gorai.009G324900, Gorai.006G087200, Gorai.006G085800, Gorai.001G135300, Gorai.006G145100, Gorai.008G115600, Gorai.007G183900, Gorai.007G196600, Gorai.001G087600, Gorai.003G058800, Gorai.007G298900, Gorai.008G196900, Gorai.012G130700, Gorai.003G038600, Gorai.007G270500, Gorai.005G069900, Gorai.007G163400, Gorai.009G194500, Gorai.001G058000, Gorai.004G046200, Gorai.002G113700, Gorai.001G125400,
Gorai.003G085600, Gorai.004G073800, Gorai.005G233900, Gorai.006G143100, Gorai.010G207900, Gorai.004G263500, Gorai.003G011000, Gorai.006G100800, Gorai.010G213500, Gorai.002G096800, Gorai.007G270600, Gorai.009G261200, Gorai.006G178800, Gorai.005G191800, Gorai.013G049300, Gorai.009G429000, Gorai.009G104500, Gorai.011G005100, Gorai.006G240600, Gorai.003G077900, Gorai.004G012600, Gorai.010G208200, Gorai.008G278900, Gorai.009G205100, Gorai.011G262600,
Gorai.010G163600, Gorai.008G257800, Gorai.009G139100, Gorai.002G204800, Gorai.005G162600, Gorai.009G161700, Gorai.009G216800, Gorai.003G152400, Gorai.009G182500, Gorai.002G042000, Gorai.003G038500, Gorai.007G082500, Gorai.006G109200, Gorai.011G119100, Gorai.013G002700, Gorai.004G233200, Gorai.003G113900, Gorai.002G123400, Gorai.006G095800, Gorai.004G093700, Gorai.004G249500, Gorai.004G081600, Gorai.012G108400, Gorai.005G206900, Gorai.007G206800,
Gorai.002G163200, Gorai.011G207000, Gorai.005G007200, Gorai.003G158200, Gorai.009G305200, Gorai.007G224500, Gorai.009G140300, Gorai.007G292400, Gorai.011G234400, Gorai.010G090200, Gorai.013G208000, Gorai.002G130300, Gorai.009G311800, Gorai.002G103600, Gorai.002G141000, Gorai.006G076400, Gorai.004G147300, Gorai.012G098100, Gorai.011G233300, Gorai.006G190400, Gorai.009G083100, Gorai.001G224200, Gorai.008G292900, Gorai.004G147200, Gorai.003G171300,
Gorai.012G088400, Gorai.002G030100, Gorai.004G093500, Gorai.001G152000, Gorai.004G004700, Gorai.004G049400, Gorai.008G283900, Gorai.007G120100, Gorai.009G075300, Gorai.002G186400, Gorai.009G260700, Gorai.002G007500, Gorai.011G237100, Gorai.002G076600, Gorai.002G157300, Gorai.001G269000, Gorai.008G111600, Gorai.007G213100, Gorai.002G159800, Gorai.003G028700, Gorai.011G127400, Gorai.002G050800, Gorai.010G181500, Gorai.010G099200, Gorai.007G072900,
Gorai.009G079900, Gorai.008G020800, Gorai.006G268500, Gorai.007G178700, Gorai.008G024500, Gorai.010G148200, Gorai.009G137100, Gorai.008G117700, Gorai.010G066600, Gorai.009G314700, Gorai.001G251200, Gorai.001G265400, Gorai.001G224700, Gorai.013G025400, Gorai.013G130700, Gorai.008G011800, Gorai.008G049500, Gorai.003G001800, Gorai.008G085900, Gorai.005G116900, Gorai.004G159500, Gorai.007G257300, Gorai.007G251500, Gorai.007G112300, Gorai.008G145000,
Gorai.004G089700, Gorai.009G215200, Gorai.007G138600, Gorai.005G247100, Gorai.004G008400, Gorai.002G096900, Gorai.011G116900, Gorai.007G283300, Gorai.007G239600, Gorai.007G073600, Gorai.008G116800, Gorai.N002000, Gorai.009G048100, Gorai.001G238300, Gorai.011G127000, Gorai.005G219600, Gorai.005G245800, Gorai.005G252100, Gorai.008G022800, Gorai.001G218000, Gorai.004G204100, Gorai.004G250500, Gorai.008G049200, Gorai.011G111300, Gorai.004G263700,
Gorai.008G002500, Gorai.005G153800, Gorai.007G283700, Gorai.008G169000, Gorai.009G007100, Gorai.002G186900, Gorai.006G091200, Gorai.002G091700, Gorai.013G118500, Gorai.012G125900, Gorai.009G130300, Gorai.009G117000, Gorai.013G091000, Gorai.009G416200, Gorai.006G265000, Gorai.004G134300, Gorai.008G191600, Gorai.008G272500, Gorai.005G081000, Gorai.005G173700, Gorai.009G318500, Gorai.007G279900, Gorai.009G278100, Gorai.011G162400, Gorai.012G127000,
Gorai.004G177100, Gorai.013G177900, Gorai.007G110800, Gorai.010G055800, Gorai.005G194000, Gorai.008G156300, Gorai.013G005200, Gorai.004G147100, Gorai.002G021400, Gorai.007G166300, Gorai.013G045300, Gorai.001G177900, Gorai.009G271900, Gorai.011G240200, Gorai.010G179200, Gorai.012G001700, Gorai.001G254500, Gorai.003G002600, Gorai.003G041800, Gorai.008G113600, Gorai.011G257400, Gorai.N009200, Gorai.013G084200, Gorai.010G145900, Gorai.008G134500,
Gorai.006G169200, Gorai.009G195300, Gorai.002G107600, Gorai.009G162800, Gorai.013G214900, Gorai.004G253000, Gorai.010G101900, Gorai.009G287200, Gorai.009G413000, Gorai.009G062300, Gorai.003G006800, Gorai.004G149700, Gorai.009G052500, Gorai.005G077700, Gorai.011G000600, Gorai.005G188700, Gorai.002G016700, Gorai.011G225700, Gorai.011G230500, Gorai.010G064900, Gorai.011G149400, Gorai.005G113200, Gorai.001G179700, Gorai.002G172300, Gorai.007G188300,
Gorai.005G204700, Gorai.007G269600, Gorai.004G069200, Gorai.009G017400, Gorai.007G257100, Gorai.008G106800, Gorai.010G093000, Gorai.012G093200, Gorai.005G053400, Gorai.010G060900, Gorai.009G103500, Gorai.012G109300, Gorai.003G122700, Gorai.013G010900, Gorai.013G095500, Gorai.009G147300, Gorai.003G002900, Gorai.006G136700, Gorai.007G331400, Gorai.003G127300, Gorai.005G009600, Gorai.009G220600, Gorai.010G094200, Gorai.002G027800, Gorai.002G154400,
Gorai.004G195400, Gorai.007G357200, Gorai.007G284400, Gorai.006G108100, Gorai.013G133000, Gorai.007G200800, Gorai.002G048500, Gorai.001G114200, Gorai.010G213400, Gorai.007G071700, Gorai.007G313300, Gorai.011G053900, Gorai.003G172200, Gorai.002G007900, Gorai.010G035600, Gorai.009G405000, Gorai.003G147200, Gorai.013G121500, Gorai.011G189900, Gorai.009G149200, Gorai.009G243900, Gorai.004G093400, Gorai.006G020300, Gorai.006G253100, Gorai.013G114600,
Gorai.012G068700, Gorai.013G028100, Gorai.009G411600, Gorai.006G029300, Gorai.006G140600, Gorai.006G232100, Gorai.008G039000, Gorai.012G015700, Gorai.009G066500, Gorai.002G248000, Gorai.005G159500, Gorai.003G065600, Gorai.002G164700, Gorai.001G030000, Gorai.007G273500, Gorai.009G265200, Gorai.013G157800, Gorai.007G351000, Gorai.008G264700, Gorai.010G232000, Gorai.004G250200, Gorai.004G207300, Gorai.010G031000, Gorai.002G190200, Gorai.006G091000,
Gorai.008G201800, Gorai.007G089700, Gorai.001G010900, Gorai.007G043700, Gorai.001G142000, Gorai.007G273600, Gorai.010G232300, Gorai.007G055100, Gorai.005G035100, Gorai.009G204900, Gorai.007G151800, Gorai.006G030300, Gorai.010G062800, Gorai.009G037700, Gorai.004G172900, Gorai.012G073600, Gorai.002G107700, Gorai.009G393300, Gorai.012G001500, Gorai.004G131800, Gorai.007G333000, Gorai.009G355100, Gorai.003G170200, Gorai.005G225700, Gorai.013G094700,
Gorai.007G101600, Gorai.006G236900, Gorai.009G295000, Gorai.012G008500, Gorai.010G017600, Gorai.001G230500, Gorai.002G213300, Gorai.006G085200, Gorai.007G192400, Gorai.005G215400, Gorai.010G048700, Gorai.012G018400, Gorai.007G226800, Gorai.010G039200, Gorai.008G051500, Gorai.001G183300, Gorai.011G103100, Gorai.005G206100, Gorai.N020400, Gorai.007G342700, Gorai.001G200900, Gorai.011G032500, Gorai.007G244500, Gorai.013G211900, Gorai.002G266900,
Gorai.007G201100, Gorai.008G184900, Gorai.010G089000, Gorai.004G014900, Gorai.009G364300, Gorai.008G042000, Gorai.013G252500, Gorai.005G223000, Gorai.001G194300, Gorai.006G131700, Gorai.011G286700, Gorai.013G150200, Gorai.009G197500, Gorai.012G143400, Gorai.010G216600, Gorai.005G114100, Gorai.001G136800, Gorai.009G007800, Gorai.007G112400, Gorai.007G263400, Gorai.009G148700, Gorai.010G043100, Gorai.009G170600, Gorai.003G072700, Gorai.002G060200,
Gorai.002G169400, Gorai.003G162100, Gorai.013G029800, Gorai.004G145500, Gorai.009G277300, Gorai.008G063600, Gorai.009G282800, Gorai.012G119400, Gorai.012G052300, Gorai.009G327300, Gorai.009G252000, Gorai.004G103900, Gorai.013G183700, Gorai.007G113000, Gorai.010G185700, Gorai.001G095900, Gorai.007G229100, Gorai.004G088300, Gorai.003G122500, Gorai.005G134400, Gorai.007G124900, Gorai.006G211700, Gorai.008G211500, Gorai.011G169700, Gorai.003G073200,
Gorai.004G014600, Gorai.002G095800, Gorai.006G199700, Gorai.011G011600, Gorai.002G222600, Gorai.002G076800, Gorai.008G154100, Gorai.011G103900, Gorai.009G021100, Gorai.004G178700, Gorai.002G144400, Gorai.003G056500, Gorai.012G059400, Gorai.002G050400, Gorai.001G111700, Gorai.007G096400, Gorai.001G273500, Gorai.005G048900, Gorai.011G151300, Gorai.006G173900, Gorai.007G170600, Gorai.012G106000, Gorai.013G168600, Gorai.007G148500, Gorai.009G070800,
Gorai.013G023400, Gorai.001G198300, Gorai.010G190700, Gorai.009G249200, Gorai.013G153400, Gorai.004G021400, Gorai.005G051700, Gorai.007G317000, Gorai.011G260500, Gorai.006G115400, Gorai.013G109100, Gorai.001G219200, Gorai.003G042500, Gorai.008G091800, Gorai.004G189000, Gorai.005G136500, Gorai.009G264300, Gorai.010G105800, Gorai.002G110800, Gorai.004G259100, Gorai.002G154300, Gorai.007G180300, Gorai.007G294200, Gorai.012G112900, Gorai.004G253500,
Gorai.009G259600, Gorai.007G180800, Gorai.006G141400, Gorai.005G074000, Gorai.012G058500, Gorai.002G044800, Gorai.008G089100, Gorai.013G233600, Gorai.008G069000, Gorai.006G018000, Gorai.011G072400, Gorai.009G141500, Gorai.007G103600, Gorai.005G042300, Gorai.012G098500, Gorai.010G112700, Gorai.001G037200, Gorai.013G186800, Gorai.005G175100, Gorai.010G219000, Gorai.010G139500, Gorai.008G169900, Gorai.011G062900, Gorai.006G147500, Gorai.008G052200,
Gorai.012G027600, Gorai.006G209200, Gorai.013G083500, Gorai.009G415600, Gorai.001G225400, Gorai.002G212000, Gorai.006G181000, Gorai.003G054400, Gorai.009G059500, Gorai.011G169800, Gorai.010G057500, Gorai.001G093600, Gorai.010G165000, Gorai.002G157100, Gorai.011G210000, Gorai.001G143000, Gorai.009G183500, Gorai.004G098800, Gorai.005G259600, Gorai.008G058300, Gorai.009G314200, Gorai.011G069400, Gorai.008G173000, Gorai.004G174600, Gorai.004G234200,
Gorai.010G060500, Gorai.012G115500, Gorai.010G053500, Gorai.002G097800, Gorai.N025000, Gorai.009G122600, Gorai.001G076600, Gorai.012G012400, Gorai.001G112300, Gorai.010G050800, Gorai.007G030200, Gorai.008G273300, Gorai.002G259800, Gorai.006G182000, Gorai.008G078100, Gorai.013G061500, Gorai.009G149800, Gorai.009G321500, Gorai.010G118700, Gorai.003G047900, Gorai.005G012300, Gorai.001G170900, Gorai.010G026300, Gorai.003G131500, Gorai.001G254900,
Gorai.013G008100, Gorai.004G225600, Gorai.001G197100, Gorai.001G157400, Gorai.010G100400, Gorai.005G071300, Gorai.008G047400, Gorai.009G153800, Gorai.008G186500, Gorai.007G096800, Gorai.006G193900, Gorai.002G266400, Gorai.008G066800, Gorai.011G117700, Gorai.002G090400, Gorai.002G002500, Gorai.013G181200, Gorai.005G079700, Gorai.009G313100, Gorai.006G202100, Gorai.007G107300, Gorai.008G088900, Gorai.005G257800, Gorai.006G234100, Gorai.010G128400,
Gorai.009G141100, Gorai.N007600, Gorai.009G367200, Gorai.005G193700, Gorai.005G154600, Gorai.013G059000, Gorai.001G049400, Gorai.001G105600, Gorai.009G133800, Gorai.008G223100, Gorai.007G195900, Gorai.007G306100, Gorai.011G223800, Gorai.011G123700, Gorai.013G217500, Gorai.011G259000, Gorai.013G238400, Gorai.004G150200, Gorai.001G049200, Gorai.001G241900, Gorai.005G092100, Gorai.011G042800, Gorai.007G257500, Gorai.012G114300, Gorai.005G028800,
Gorai.013G058700, Gorai.011G069700, Gorai.011G030400, Gorai.008G048100
